RNA processing > pre-mRNA splicing > spliceosome-associated non-snRNP MOS4-associated complex (MAC) > associated components > component ISY1/MAC8
Daucus carota, MapMan bin assignment (PLAZA 5.0)

Identifier: 16.2.5.2.4
Parent bin: RNA processing > pre-mRNA splicing > spliceosome-associated non-snRNP MOS4-associated complex (MAC) > associated components

Genes assigned to this bin (2):
- DCAR_001862
- DCAR_011479
